Organism: Salinicola socius. Proteins placed by automatic annotation (unreviewed entries).

Sub-pathway: ADP-L-glycero-beta-D-manno-heptose from D-glycero-beta-D-manno-heptose 7-phosphate
Step 3 of 4: D-glycero-beta-D-manno-heptose 1-phosphate adenylyltransferase (EC 2.7.7.70); D-glycero-beta-D-manno-heptose-7-phosphate kinase (EC 2.7.1.167). Genes: hldE (BTW07_10325, A0A1Q8SS72)
  D-glycero-beta-D-manno-heptose 1-phosphate + ATP + H(+) = ADP-D-glycero-beta-D-manno-heptose + diphosphate [RHEA:27465]
  D-glycero-beta-D-manno-heptose 7-phosphate + ATP = D-glycero-beta-D-manno-heptose 1,7-bisphosphate + ADP + H(+) [RHEA:27473]
Step 4 of 4: ADP-glyceromanno-heptose 6-epimerase (EC 5.1.3.20). Genes: hldD (BTW07_10250, A0A1Q8SS49)
  ADP-D-glycero-beta-D-manno-heptose = ADP-L-glycero-beta-D-manno-heptose [RHEA:17577]

Pathway: ADP-L-glycero-beta-D-manno-heptose biosynthesis (nucleotide-sugar biosynthesis) in Salinicola socius.
